A KEGG organism pathway
Organism: Arvicanthis niloticus (African grass rat) (Eukaryotes > Animals > Mammals > Rodents)
Derived from the reference map by orthology, which does not show that the pathway is active here.

## Interactions and regulation (reference wiring, genes placed by orthology)
Key: -> activation, -| inhibition, => induced expression, =| repressed expression, --- binding, -+- dissociation, ..> indirect effect, -/- lost interaction, ... state change.
Estradiol-17beta --- the complex of Ncoa1/Ncoa3 + Fos/Jun/Sp1 + Esr1/Esr2
Esr1/Esr2 => Ccnd1; Myc group (Myc, 117695826 [MYC], 117695848 [MYC], 117696009 [MYC], 143437312 [MYC], 143437314 [MYC])
Estradiol-17beta --- Esr1/Esr2
Progesterone --- Pgr
Estradiol-17beta --- the complex of Ncoa1/Ncoa3 + Esr1/Esr2
Progesterone --- the complex of Pgr + Ncoa1/Ncoa3
Fgf1 group (Fgf1, Fgf2, Fgf16, Fgf22, Fgf3, Fgf4, Fgf5, Fgf7, Fgf17, Fgf9, Fgf18, Fgf6, Fgf8, Fgf20, Fgf10, Fgf19, Fgf21, Fgf23) -> Fgfr1
Fgfr1 -> Shc1 group (Shc1, Shc2, Shc3, Shc4); Pik3cb group (Pik3cb, Pik3ca, Pik3cd, Pik3r3, Pik3r2, Pik3r1)
Shc1 group -> Grb2
Grb2 -> Sos2/Sos1
Sos2/Sos1 -> Hras/Kras/Nras
Hras/Kras/Nras -> Araf/Braf/Raf1
Araf/Braf/Raf1 -> Map2k1/Map2k2 (phosphorylation)
Map2k1/Map2k2 -> Mapk3/Mapk1 (phosphorylation)
Pik3cb group -> Phosphatidylinositol-3,4,5-trisphosphate
Phosphatidylinositol-3,4,5-trisphosphate -> Akt1/Akt2/Akt3
Akt1/Akt2/Akt3 -> Mtor (indirect effect)
Mtor -> Rps6kb1/Rps6kb2
Erbb2 -> Shc1 group; Pik3cb group
Pten -| Phosphatidylinositol-3,4,5-trisphosphate (dephosphorylation)
Pgr => Wnt1/Wnt4; Tnfsf11
Igf1 -> Igf1r
Igf1r -> Shc1 group; Pik3cb group
Egf -> Egfr
Egfr -> Shc1 group; Pik3cb group
Tp53 -/- Cdkn1a; Gadd45b/Gadd45g/Gadd45a; Bax; Bak1; Ddb2; Polk
the complex of Cdk4/Cdk6 + Ccnd1 phosphorylates Rb1
Rb1 -+- E2f1/E2f2/E2f3
Jag1/Jag2 -> Notch1 group (Notch1, Notch2, Notch3, Notch4)
Notch1 group => Erbb2; Hes1/Hes5; Hey2/Heyl/Hey1; Flt4
Hes1/Hes5 => Ccnd1; Cdkn1a; Myc group; Nfkb2; Erbb2
Hey2/Heyl/Hey1 => Ccnd1; Cdkn1a; Myc group; Nfkb2; Erbb2
Kit/117700528 [KIT] -> Shc1 group; Pik3cb group
Dll1/Dll4/Dll3 -> Notch1 group
Wnt2b group (Wnt2b, Wnt2, Wnt3a, Wnt3, Wnt4, Wnt5a, Wnt5b, Wnt6, Wnt7a, Wnt7b, Wnt8a, Wnt8b, Wnt9b, Wnt9a, Wnt10a, Wnt10b, Wnt11, Wnt16, Wnt1) -> the complex of Lrp5/Lrp6 + Fzd7 group (Fzd7, Fzd1, Fzd2, Fzd3, Fzd4, Fzd5, Fzd8, Fzd6, Fzd9, Fzd10)
Fzd7 group -> Dvl1/Dvl2/Dvl3
Dvl1/Dvl2/Dvl3 -| Gsk3b
Gsk3b -| Ctnnb1 (phosphorylation)
Gsk3b --- Axin1/Axin2
Axin1/Axin2 --- Apc2/Apc
Ctnnb1 --- Csnk1a1
Ctnnb1 -> Tcf7 group (Tcf7, Tcf7l1, Tcf7l2, Lef1)
Tcf7 group => Myc group; Ccnd1
Frat1/Frat2/117696584 [FRAT1] --- Dvl1/Dvl2/Dvl3

## Genes
Wnt2b (117707808): protein Wnt-2b [K00182]
Wnt2 (117720625): protein Wnt-2 [K00182]
Wnt3a (117711043): protein Wnt-3a [K00312]
Wnt3 (117711124): proto-oncogene Wnt-3 [K00312]
Wnt4 (117708522): protein Wnt-4 [K00408]
Wnt5a (117705984): protein Wnt-5a isoform X1 [K00444]
Wnt5b (117714850): protein Wnt-5b isoform X1 [K00444]
Wnt6 (117705525): protein Wnt-6 [K00445]
Wnt7a (117715606): protein Wnt-7a [K00572]
Wnt7b (117718736): protein Wnt-7b isoform X1 [K00572]
Wnt8a (117719527): LOW QUALITY PROTEIN: protein Wnt-8a [K00714]
Wnt8b (117723524): protein Wnt-8b [K00714]
Pik3cb (117693421): phosphatidylinositol 4,5-bisphosphate 3-kinase catalytic subunit beta isoform [K00922; EC 2.7.1.153]
Pik3ca (117706649): phosphatidylinositol 4,5-bisphosphate 3-kinase catalytic subunit alpha isoform [K00922; EC 2.7.1.153]
Pik3cd (117708986): phosphatidylinositol 4,5-bisphosphate 3-kinase catalytic subunit delta isoform isoform X1 [K00922; EC 2.7.1.153]
Wnt9b (117711739): protein Wnt-9b [K01064]
Wnt9a (117711758): protein Wnt-9a [K01064]
Pten (117697279): phosphatidylinositol 3,4,5-trisphosphate 3-phosphatase and dual-specificity protein phosphatase PTEN [K01110; EC 3.1.3.16, 3.1.3.48, 3.1.3.67]
Wnt10a (117705409): protein Wnt-10a isoform X1 [K01357]
Wnt10b (117719001): protein Wnt-10b [K01357]
Wnt11 (117723911): protein Wnt-11 isoform X1 [K01384]
Wnt16 (117720614): protein Wnt-16 [K01558]
Apc2 (117696137): adenomatous polyposis coli protein 2 isoform X1 [K02085]
Apc (117719879): adenomatous polyposis coli protein isoform X1 [K02085]
Apc2 (143435845): adenomatosis polyposis coli protein [K02085]
Cdk4 (117696408): cyclin-dependent kinase 4 isoform X1 [K02089; EC 2.7.11.22]
Cdk4 (143436284): cyclin-dependent kinase 4 isoform X1 [K02089; EC 2.7.11.22]
Cdk6 (117720333): cyclin-dependent kinase 6 [K02091; EC 2.7.11.22]
Ctnnb1 (117693212): catenin beta-1 [K02105]
Axin1 (117710223): axin-1 isoform X1 [K02157]
Bax (117722249): apoptosis regulator BAX isoform X1 [K02159]
Fzd2 (117711178): frizzled-2 [K02235]
Fzd3 (117706086): frizzled-3 [K02329]
Dvl1 (117708963): segment polarity protein dishevelled homolog DVL-1 isoform X1 [K02353]
Dvl2 (117711752): segment polarity protein dishevelled homolog DVL-2 [K02353]
Dvl3 (117717957): segment polarity protein dishevelled homolog DVL-3 isoform X1 [K02353]
Fzd4 (117722634): frizzled-4 [K02354]
Fzd5 (117705098): frizzled-5 [K02375]
Fzd8 (117714080): frizzled-8 [K02375]
Fzd6 (117719203): frizzled-6 [K02376]
Fzd7 (117706218): frizzled-7 [K02432]
Fzd1 (117720668): frizzled-1 [K02432]
Notch1 (117710516): neurogenic locus notch homolog protein 1 [K02599]
Tcf7 (117710774): transcription factor 7 isoform X1 [K02620]
Pik3r3 (117708961): phosphatidylinositol 3-kinase regulatory subunit gamma isoform X1 [K02649]
Pik3r2 (117721973): phosphatidylinositol 3-kinase regulatory subunit beta isoform X1 [K02649]
Pik3r1 (117723761): phosphatidylinositol 3-kinase regulatory subunit alpha isoform X2 [K02649]
Hras (117706664): GTPase HRas isoform X1 [K02833]
Fzd9 (117698106): frizzled-9 [K02842]
Fzd10 (117698132): frizzled-10 [K02842]
Fzd10 (143437826): frizzled-10 [K02842]
Fzd9 (143437893): frizzled-9 [K02842]
Lrp5 (117710726): low-density lipoprotein receptor-related protein 5 [K03068]
Lrp6 (117715360): low-density lipoprotein receptor-related protein 6 [K03068]
117696584: proto-oncogene FRAT1-like [K03069]
Frat1 (117698570): proto-oncogene FRAT1 [K03069]
Gsk3b (117718295): glycogen synthase kinase-3 beta isoform X1 [K03083; EC 2.7.11.26]
Frat2 (117698585): GSK-3-binding protein FRAT2 [K03096]
Sos2 (117716781): son of sevenless homolog 2 isoform X1 [K03099]
Sos1 (117716983): son of sevenless homolog 1 isoform X1 [K03099]
Wnt1 (117719132): proto-oncogene Wnt-1 [K03209]
Polk (117700417): DNA polymerase kappa [K03511; EC 2.7.7.7]
Polk (143440418): DNA polymerase kappa [K03511; EC 2.7.7.7]
Egf (117707556): pro-epidermal growth factor isoform X1 [K04357]
Fgf16 (117694706): fibroblast growth factor 16 [K04358]
Fgf22 (117696425): fibroblast growth factor 22 [K04358]
Fgf3 (117696768): fibroblast growth factor 3 [K04358]
Fgf4 (117697008): fibroblast growth factor 4 [K04358]
Fgf5 (117699942): fibroblast growth factor 5 [K04358]
Fgf7 (117703422): fibroblast growth factor 7 [K04358]
Fgf17 (117705560): fibroblast growth factor 17 isoform X1 [K04358]
Fgf9 (117706309): fibroblast growth factor 9 [K04358]
Fgf18 (117710953): fibroblast growth factor 18 [K04358]
Fgf6 (117715525): fibroblast growth factor 6 [K04358]
Fgf8 (117715766): fibroblast growth factor 8 isoform X1 [K04358]
Fgf20 (117721842): fibroblast growth factor 20 [K04358]
Fgf10 (117724025): fibroblast growth factor 10 [K04358]
Fgf22 (143435888): fibroblast growth factor [K04358]
Fgf5 (143439598): fibroblast growth factor [K04358]
Egfr (117712744): epidermal growth factor receptor [K04361; EC 2.7.10.1]
Fgfr1 (117722071): fibroblast growth factor receptor 1 isoform X1 [K04362; EC 2.7.10.1]
Grb2 (117711195): growth factor receptor-bound protein 2 [K04364]
Braf (117721084): serine/threonine-protein kinase B-raf isoform X10 [K04365; EC 2.7.11.1]
Raf1 (117715476): RAF proto-oncogene serine/threonine-protein kinase isoform X2 [K04366; EC 2.7.11.1]
Map2k1 (117699009): dual specificity mitogen-activated protein kinase kinase 1 [K04368; EC 2.7.12.2]
Map2k1 (143439404): dual specificity mitogen-activated protein kinase kinase 1 [K04368; EC 2.7.12.2]
Map2k2 (117696143): dual specificity mitogen-activated protein kinase kinase 2 isoform X1 [K04369; EC 2.7.12.2]
Map2k2 (143435803): dual specificity mitogen-activated protein kinase kinase 2 isoform X1 [K04369; EC 2.7.12.2]
Mapk3 (117693439): mitogen-activated protein kinase 3 [K04371; EC 2.7.11.24]
Mapk1 (117717711): mitogen-activated protein kinase 1 [K04371; EC 2.7.11.24]
117695826: Myc proto-oncogene protein [K04377]
117695848: Myc proto-oncogene protein [K04377]
117696009: myc proto-oncogene protein-like [K04377]
Myc (117719150): myc proto-oncogene protein [K04377]
143437312: myc proto-oncogene protein-like [K04377]
143437314: myc proto-oncogene protein-like [K04377]
Fos (117697448): proto-oncogene c-Fos [K04379]
Fos (143436951): protein c-Fos [K04379]
Axin2 (117710764): axin-2 [K04385]
Gadd45b (117696104): growth arrest and DNA damage-inducible protein GADD45 beta [K04402]
Gadd45g (117713452): growth arrest and DNA damage-inducible protein GADD45 gamma [K04402]
Gadd45a (117715599): growth arrest and DNA damage-inducible protein GADD45 alpha [K04402]
Gadd45b (143435812): growth arrest and DNA-damage-inducible protein [K04402]
Jun (117709069): transcription factor AP-1 [K04448]
Tp53 (117710574): cellular tumor antigen p53 [K04451]
Akt1 (117697536): RAC-alpha serine/threonine-protein kinase isoform X1 [K04456; EC 2.7.11.1]
Akt2 (117706636): RAC-beta serine/threonine-protein kinase isoform X1 [K04456; EC 2.7.11.1]
Akt3 (117721481): RAC-gamma serine/threonine-protein kinase isoform X1 [K04456; EC 2.7.11.1]
Akt1 (143436721): RAC-alpha serine/threonine-protein kinase [K04456; EC 2.7.11.1]
Nfkb2 (117706853): nuclear factor NF-kappa-B p100 subunit isoform X1 [K04469]
Tcf7l1 (117715247): transcription factor 7-like 1 isoform X1 [K04490]
Tcf7l2 (117718257): transcription factor 7-like 2 isoform X1 [K04491]
Lef1 (117706912): lymphoid enhancer-binding factor 1 isoform X1 [K04492]
Ccnd1 (117711496): G1/S-specific cyclin-D1 isoform X1 [K04503]
Sp1 (117718542): transcription factor Sp1 isoform X1 [K04684]
Rps6kb1 (117710017): ribosomal protein S6 kinase beta-1 isoform X1 [K04688; EC 2.7.11.1]
Rps6kb2 (117714029): ribosomal protein S6 kinase beta-2 isoform X1 [K04688; EC 2.7.11.1]
Erbb2 (117710649): receptor tyrosine-protein kinase erbB-2 [K05083; EC 2.7.10.1]
Igf1r (117715978): insulin-like growth factor 1 receptor [K05087; EC 2.7.10.1]
117700528: LOW QUALITY PROTEIN: mast/stem cell growth factor receptor Kit-like [K05091; EC 2.7.10.1]
Kit (117713018): mast/stem cell growth factor receptor Kit isoform X1 [K05091; EC 2.7.10.1]
Flt4 (117710955): vascular endothelial growth factor receptor 3 [K05097; EC 2.7.10.1]
Igf1 (117696437): insulin-like growth factor I isoform X1 [K05459]
Igf1 (143436043): insulin-like growth factor 1 [K05459]
Tnfsf11 (117705932): tumor necrosis factor ligand superfamily member 11 isoform X1 [K05473]
Dll1 (117700281): delta-like protein 1 [K06051]
Dll4 (117703466): delta-like protein 4 [K06051]
Dll3 (117719065): delta-like protein 3 [K06051]
Dll1 (143440000): delta [K06051]
Jag1 (117703754): protein jagged-1 [K06052]
Hes1 (117718230): transcription factor HES-1 [K06054]
Hes5 (117708524): transcription factor HES-5 [K06055]
Shc1 (117706686): SHC-transforming protein 1 isoform X1 [K06279]
Rb1 (117705264): retinoblastoma-associated protein [K06618]
E2f3 (117713327): transcription factor E2F3 [K06620]
Cdkn1a (117724897): cyclin-dependent kinase inhibitor 1 [K06625]
Mtor (117709409): serine/threonine-protein kinase mTOR [K07203; EC 2.7.11.1]
Kras (117714902): GTPase KRas isoform X1 [K07827]
Nras (117706966): GTPase NRas [K07828]
Esr1 (117700168): estrogen receptor isoform X1 [K08550]
Esr1 (143440109): estrogen receptor isoform X1 [K08550]
Esr2 (117697284): estrogen receptor beta isoform X1 [K08551]
Esr2 (143437087): estrogen receptor beta isoform X1 [K08551]
Pgr (117699971): progesterone receptor isoform X1 [K08556]
Pgr (143439686): progesterone receptor [K08556]
Brca2 (117697744): breast cancer type 2 susceptibility protein [K08775]
Brca2 (143437442): breast cancer type 2 susceptibility protein [K08775]
Araf (117694504): serine/threonine-protein kinase A-Raf isoform X2 [K08845; EC 2.7.11.1]
Csnk1a1 (117719836): casein kinase I isoform X1 [K08957; EC 2.7.11.1]
Hey2 (117701127): hairy/enhancer-of-split related with YRPW motif protein 2 [K09091]
Heyl (117708176): hairy/enhancer-of-split related with YRPW motif-like protein [K09091]
Hey1 (117719385): hairy/enhancer-of-split related with YRPW motif protein 1 [K09091]
Hey2 (143440968): hairy/enhancer-of-split related with YRPW motif protein 2 [K09091]
Ncoa1 (117717173): nuclear receptor coactivator 1 isoform X1 [K09101; EC 2.3.1.48]
E2f2 (117709432): transcription factor E2F2 isoform X1 [K09389]
Ddb2 (117703801): DNA damage-binding protein 2 [K10140]
Brca1 (117711765): breast cancer type 1 susceptibility protein isoform X1 [K10605; EC 2.3.2.27]
Ncoa3 (117703461): nuclear receptor coactivator 3 isoform X1 [K11256; EC 2.3.1.48]
Bak1 (117724492): bcl-2 homologous antagonist/killer isoform X1 [K14021]
Shc2 (117696653): SHC-transforming protein 2 [K17447]
Shc2 (143435897): SHC-transforming protein 2 [K17447]
Shc3 (117713721): SHC-transforming protein 3 [K17448]
Shc4 (117704137): SHC-transforming protein 4 [K17449]
E2f1 (117702649): transcription factor E2F1 [K17454]
Fgf1 (117720104): fibroblast growth factor 1 isoform X1 [K18496]
Fgf2 (117706759): fibroblast growth factor 2 [K18497]
Notch2 (117706733): neurogenic locus notch homolog protein 2 [K20994]
Notch3 (117696497): neurogenic locus notch homolog protein 3 [K20995]
Notch4 (117724864): neurogenic locus notch homolog protein 4 [K20996]
Jag2 (117697531): protein jagged-2 isoform X1 [K21635]
Fgf23 (117715613): fibroblast growth factor 23 [K22428]
Fgf21 (117697847): fibroblast growth factor 21 [K22429]
Fgf19 (117695519): fibroblast growth factor 19 [K22603]

This pathway is Breast cancer - Arvicanthis niloticus (African grass rat).
KEGG pathway anu05224
Class: Human Diseases > Cancer: specific types

Breast cancer is the leading cause of cancer death among women worldwide. The vast majority of breast cancers are carcinomas that originate from cells lining the milk-forming ducts of the mammary gland. The molecular subtypes of breast cancer, which are based on the presence or absence of hormone receptors (estrogen and progesterone subtypes) and human epidermal growth factor receptor-2 (HER2), include: hormone receptor positive and HER2 negative (luminal A subtype), hormone receptor positive and HER2 positive (luminal B subtype), hormone receptor negative and HER2 positive (HER2 positive), and hormone receptor negative and HER2 negative (basal-like or triple-negative breast cancers (TNBCs)). Hormone receptor positive breast cancers are largely driven by the estrogen/ER pathway. In HER2 positive breast tumours, HER2 activates the PI3K/AKT and the RAS/RAF/MAPK pathways, and stimulate cell growth, survival and differentiation. In patients suffering from TNBC, the deregulation of various signalling pathways (Notch and Wnt/beta-catenin), EGFR protein have been confirmed. In the case of breast cancer only 8% of all cancers are hereditary, a phenomenon linked to genetic changes in BRCA1 or BRCA2. Somatic mutations in only three genes (TP53, PIK3CA and GATA3) occurred at >10% incidence across all breast cancers.
